Glyoxylate and dicarboxylate metabolism - Corynebacterium sphenisci
KEGG pathway csph00630
Organism: Corynebacterium sphenisci (Prokaryotes > Bacteria > Actinomycetota > Corynebacterium)
Genes are placed on KEGG's reference pathway by orthology. The organism may not use every step.
Class: Metabolism > Carbohydrate metabolism

Glyoxylate cycle (module M00012, complete in this genome):
1. Acetyl-CoA + Oxaloacetate <=> Citrate. Citrate + CoA <=> Acetyl-CoA + H2O + Oxaloacetate (R00351, EC 2.3.3.1). Catalysed by citrate synthase: CSPHI_09800.
2. Citrate <=> cis-Aconitate. Citrate <=> cis-Aconitate + H2O (R01325, EC 4.2.1.3). Catalysed by aconitate hydratase A / 2-methylisocitrate dehydratase: acnA (CSPHI_06515).
3. cis-Aconitate <=> Isocitrate. Isocitrate <=> cis-Aconitate + H2O (R01900, EC 4.2.1.3). Catalysed by aconitate hydratase A / 2-methylisocitrate dehydratase: acnA.
4. Isocitrate => Glyoxylate. Isocitrate <=> Succinate + Glyoxylate (R00479, EC 4.1.3.1). Catalysed by isocitrate/methylisocitrate lyase: CSPHI_00995.
5. Acetyl-CoA + Glyoxylate <=> (S)-Malate. (S)-Malate + CoA <=> Acetyl-CoA + H2O + Glyoxylate (R00472, EC 2.3.3.9). Catalysed by malate synthase: CSPHI_01000.
6. (S)-Malate <=> Oxaloacetate. (S)-Malate + NAD+ <=> Oxaloacetate + NADH + H+ (R00342, EC 1.1.1.37). Catalysed by malate dehydrogenase: CSPHI_03270.

Propanoyl-CoA metabolism, propanoyl-CoA => succinyl-CoA (module M00741, complete in this genome):
1. Propanoyl-CoA => (S)-Methylmalonyl-CoA. ATP + Propanoyl-CoA + HCO3- <=> ADP + Orthophosphate + (S)-Methylmalonyl-CoA (R01859, EC 6.4.1.3). Catalysed by acetyl-CoA/propionyl-CoA/long-chain acyl-CoA carboxylase, biotin carboxylase, biotin carboxyl carrier protein: CSPHI_09655; propionyl-CoA/long-chain acyl-CoA carboxylase carboxyl transferase subunit: CSPHI_09635; acyl-CoA carboxylase epsilon subunit: CSPHI_09640.
2. (S)-Methylmalonyl-CoA => (R)-Methylmalonyl-CoA. (R)-Methylmalonyl-CoA <=> (S)-Methylmalonyl-CoA (R02765, EC 5.1.99.1). Catalysed by methylmalonyl-CoA/ethylmalonyl-CoA epimerase: CSPHI_04410.
3. (R)-Methylmalonyl-CoA <=> Succinyl-CoA (R00833, EC 5.4.99.2). Catalysed by methylmalonyl-CoA mutase: CSPHI_06580, CSPHI_06585.

Further reactions:
  Acetyl-CoA => Acetoacetyl-CoA. 2 Acetyl-CoA <=> CoA + Acetoacetyl-CoA (R00238, EC 2.3.1.9). Catalysed by acetyl-CoA C-acetyltransferase: CSPHI_02580, CSPHI_10190, CSPHI_11505.
  (2S)-Ethylmalonyl-CoA <=> (2R)-Ethylmalonyl-CoA (R09979, EC 5.1.99.1). Catalysed by methylmalonyl-CoA/ethylmalonyl-CoA epimerase: CSPHI_04410.
  2-Phosphoglycolate => Glycolate. 2-Phosphoglycolate + H2O <=> Glycolate + Orthophosphate (R01334, EC 3.1.3.18). Catalysed by phosphoglycolate phosphatase: CSPHI_08245.
  Hydrogen peroxide => Oxygen. 2 Hydrogen peroxide <=> Oxygen + 2 H2O (R00009, EC 1.11.1.6). Catalysed by catalase: CSPHI_00325, CSPHI_00705.
  Glycine => L-Serine. 5,10-Methylenetetrahydrofolate + Glycine + H2O <=> Tetrahydrofolate + L-Serine (R00945, EC 2.1.2.1). Catalysed by glycine hydroxymethyltransferase: CSPHI_08980.
  Glycine => Ammonia. Glycine + Tetrahydrofolate + NAD+ <=> 5,10-Methylenetetrahydrofolate + Ammonia + CO2 + NADH + H+ (R01221, EC 1.4.1.27). Catalysed by dihydrolipoyl dehydrogenase: CSPHI_00975; glycine cleavage system T protein (aminomethyltransferase): CSPHI_09720.
  2-Oxoglutarate + Glyoxylate => 2-Hydroxy-3-oxoadipate. 2-Hydroxy-3-oxoadipate + CO2 <=> 2-Oxoglutarate + Glyoxylate (R00474, EC 2.2.1.5). Catalysed by multifunctional 2-oxoglutarate metabolism enzyme: kgd (CSPHI_04070).
  L-Glutamate => L-Glutamine. ATP + L-Glutamate + Ammonia <=> ADP + Orthophosphate + L-Glutamine (R00253, EC 6.3.1.2). Catalysed by glutamine synthetase: CSPHI_08100, CSPHI_08110, CSPHI_08120, CSPHI_08195.
  Hydroxypyruvate <=> 2-Hydroxy-3-oxopropanoate (R01394, EC 5.3.1.22). Catalysed by hydroxypyruvate isomerase: CSPHI_04685.
  D-Glycerate => 2-Phospho-D-glycerate. D-Glycerate + ATP <=> 2-Phospho-D-glycerate + ADP (R08572, EC 2.7.1.165). Catalysed by glycerate 2-kinase: CSPHI_07340.
  N-Formylderivatives => Formate. 10-Formyltetrahydrofolate + H2O <=> Formate + Tetrahydrofolate (R00944, EC 3.5.1.10). Catalysed by formyltetrahydrofolate deformylase: CSPHI_01060.

Modules complete in this genome:
  Glyoxylate cycle (M00012)
  Propanoyl-CoA metabolism, propanoyl-CoA => succinyl-CoA (M00741)
